MapMan bin: External stimuli response > symbiont > arbuscule branching > transcription factor (RAD1)
Species: Manihot esculenta
Database: MapMan bin assignment (MapMan store resource 540)
Identifier: 26.10.2.3
Parent bin: External stimuli response > symbiont > arbuscule branching

Genes assigned to this bin (4):
- LOC110625611 (GRAS family protein RAM1)
- LOC110630447 (GRAS family protein RAD1)
- LOC110630715 (GRAS family protein RAD1)
- LOC110631170 (GRAS family protein RAD1)
